(S)-allantoin degradation in Planotetraspora silvatica

Class: Nitrogen metabolism. Proteins placed by automatic annotation (unreviewed entries).

Sub-pathway: (S)-ureidoglycolate from allantoate (aminidohydrolase route)
Step 1 of 1: allantoicase (EC 3.5.3.4). Genes: alc_1 (Psi02_02800, A0A8J3UG53), alc_2 (Psi02_48210, A0A8J3XNC1)
  allantoate + H2O = (S)-ureidoglycolate + urea [RHEA:11016]
